Organism: Psychrobacter nivimaris. Proteins placed by automatic annotation (unreviewed entries).

Sub-pathway: L-glutamate 5-semialdehyde from L-glutamate
Step 1 of 2: glutamate 5-kinase (EC 2.7.2.11). Genes: proB (FQV37_1475, A0A6N7BY98)
  L-glutamate + ATP = L-glutamyl 5-phosphate + ADP [RHEA:14877]
Step 2 of 2: glutamate-5-semialdehyde dehydrogenase (EC 1.2.1.41). Genes: proA (FQV37_2459, A0A6N7C1W9)
  L-glutamate 5-semialdehyde + phosphate + NADP(+) = L-glutamyl 5-phosphate + NADPH + H(+) [RHEA:19541]

Sub-pathway: L-proline from L-glutamate 5-semialdehyde
Step 1 of 1: pyrroline-5-carboxylate reductase (EC 1.5.1.2). Genes: proC (FQV37_1312, A0A6N7BUX2)
  L-proline + NAD(+) = (S)-1-pyrroline-5-carboxylate + NADH + 2 H(+) [RHEA:14105]
  L-proline + NADP(+) = (S)-1-pyrroline-5-carboxylate + NADPH + 2 H(+) [RHEA:14109]

Pathway: L-proline biosynthesis (amino-acid biosynthesis) in Psychrobacter nivimaris.
